MapMan bin: Polyamine metabolism
Species: Olea europaea
Database: MapMan bin assignment (PLAZA 5.0)
Identifier: 8
Child terms with annotated genes: Polyamine metabolism > putrescine biosynthesis (6); Polyamine metabolism > spermidine biosynthesis (17); Polyamine metabolism > cadaverine biosynthesis (1); Polyamine metabolism > polyamine conjugation (1); Polyamine metabolism > polyamine degradation (12)

Polyamine metabolism > putrescine biosynthesis (6):
Oeu002370.1 Oeu002952.1 Oeu010049.1 Oeu035434.1 Oeu055637.1 Oeu058039.1

Polyamine metabolism > spermidine biosynthesis (17):
Oeu003977.1, Oeu022784.1, Oeu024759.1, Oeu031387.1, Oeu031859.1, Oeu032697.1, Oeu032698.1, Oeu032859.2, Oeu036105.1, Oeu041853.1, Oeu045628.1, Oeu047078.1, Oeu049337.1, Oeu054563.1, Oeu055838.1, Oeu055839.1, Oeu059111.3

Polyamine metabolism > cadaverine biosynthesis (1):
Oeu028831.1

Polyamine metabolism > polyamine conjugation (1):
- Oeu031329.1

Polyamine metabolism > polyamine degradation (12):
Oeu006555.1, Oeu006970.1, Oeu012371.1, Oeu016514.1, Oeu018193.1, Oeu029410.1, Oeu034502.1, Oeu042656.1, Oeu045625.1, Oeu049486.1, Oeu050275.1, Oeu056843.1
